A KEGG organism pathway
Organism: Penaeus japonicus (kuruma prawn) (Eukaryotes > Animals > other Arthropods > Crustaceans)
Projected from a reference pathway through KEGG orthologs, so not all of it need apply to this organism.

Genes
pug (122246401): methylenetetrahydrofolate dehydrogenase (NADP+) / methenyltetrahydrofolate cyclohydrolase / formyltetrahydrofolate synthetase [K00288; EC 1.5.1.5, 3.5.4.9, 6.3.4.3]
LOC122245301 (122245301): betaine-homocysteine S-methyltransferase [K00544; EC 2.1.1.5]
LOC122247003 (122247003): betaine-homocysteine S-methyltransferase [K00544; EC 2.1.1.5]
LOC122258389 (122258389): betaine-homocysteine S-methyltransferase [K00544; EC 2.1.1.5]
LOC122266441 (122266441): betaine-homocysteine S-methyltransferase [K00544; EC 2.1.1.5]
LOC122253534 (122253534): homocysteine S-methyltransferase [K00547; EC 2.1.1.10]
LOC122256224 (122256224): homocysteine S-methyltransferase [K00547; EC 2.1.1.10]
122248192: 5-methyltetrahydrofolate--homocysteine methyltransferase [K00548; EC 2.1.1.13]
122251593: thymidylate synthase [K00560; EC 2.1.1.45]
122257739: serine hydroxymethyltransferase, mitochondrial-like [K00600; EC 2.1.2.1]
122257742: serine hydroxymethyltransferase, mitochondrial-like [K00600; EC 2.1.2.1]
Shmt (122260601): serine hydroxymethyltransferase-like [K00600; EC 2.1.2.1]
122261641: folylpolyglutamate synthase [K01930; EC 6.3.2.17]
Mthfs (122256280): 5-formyltetrahydrofolate cyclo-ligase [K01934; EC 6.3.3.2]
LOC122263044 (122263044): ATP-binding cassette, subfamily C (CFTR/MRP), member 1 [K05665; EC 7.6.2.3]
LOC122252973 (122252973): ATP-binding cassette, subfamily C (CFTR/MRP), member 3 [K05667]
LOC122258064 (122258064): ATP-binding cassette, subfamily C (CFTR/MRP), member 3 [K05667]
LOC122262358 (122262358): ATP-binding cassette, subfamily C (CFTR/MRP), member 3 [K05667]
LOC122262636 (122262636): ATP-binding cassette, subfamily C (CFTR/MRP), member 3 [K05667]
122248222: multidrug resistance-associated protein 5-like isoform X1 [K05668]
LOC122253940 (122253940): ATP-binding cassette, subfamily C (CFTR/MRP), member 4 [K05673]
E23 (122262078): ATP-binding cassette, subfamily G (WHITE), member 2 [K05681]
122263783: solute carrier family 22 member 6-like [K08203]
122242370: folate receptor [K13649]
122256856: MFS transporter, PCFT/HCP family, solute carrier family 46 (folate transporter), member 1 [K14613]
LOC122261979 (122261979): methylenetetrahydrofolate reductase (NADPH) [K25004; EC 1.5.1.53]

Name of this pathway: Folate transport and metabolism - Penaeus japonicus (kuruma prawn)
KEGG pathway pja04981
Class: Organismal Systems > Digestive system
